Pathway: Carbon fixation in photosynthetic organisms - Phaseolus vulgaris (common bean)
KEGG pathway pvu00710
Organism: Phaseolus vulgaris (common bean) (Eukaryotes > Plants > Eudicots > Pea family)
Genes are placed on KEGG's reference pathway by orthology. The organism may not use every step.
Class: Metabolism > Energy metabolism

## Reductive pentose phosphate cycle (Calvin cycle) (module M00165, complete in this genome)
(1) CO2 + D-Ribulose 1,5-bisphosphate => 3-Phospho-D-glycerate. D-Ribulose 1,5-bisphosphate + CO2 + H2O <=> 2 3-Phospho-D-glycerate (R00024, EC 4.1.1.39). Catalysed by ribulose-bisphosphate carboxylase large chain: rbcL (4961750); ribulose-bisphosphate carboxylase small chain: 137836350, 137837206, 137837210.
(2) 3-Phospho-D-glycerate => 3-Phospho-D-glyceroyl phosphate. ATP + 3-Phospho-D-glycerate <=> ADP + 3-Phospho-D-glyceroyl phosphate (R01512, EC 2.7.2.3). Catalysed by phosphoglycerate kinase: 137834993, 137834994, 137837212.
(3) 3-Phospho-D-glyceroyl phosphate => D-Glyceraldehyde 3-phosphate. D-Glyceraldehyde 3-phosphate + Orthophosphate + NAD+ <=> 3-Phospho-D-glyceroyl phosphate + NADH + H+ (R01061, EC 1.2.1.12). Catalysed by glyceraldehyde 3-phosphate dehydrogenase (phosphorylating): 137815224, 137822343, 137822344, 137835074, 137836414, 137836415. Alternatively: D-Glyceraldehyde 3-phosphate + Orthophosphate + NADP+ <=> 3-Phospho-D-glyceroyl phosphate + NADPH + H+ (R01063, EC 1.2.1.13). Catalysed by glyceraldehyde-3-phosphate dehydrogenase (NADP+) (phosphorylating): 137813737, GAPB (137820626).
(4) D-Glyceraldehyde 3-phosphate <=> Glycerone phosphate (R01015, EC 5.3.1.1). Catalysed by triosephosphate isomerase (TIM): TIM (137814486), TPI (137816990).
(5) D-Glyceraldehyde 3-phosphate + Glycerone phosphate => D-Fructose 1,6-bisphosphate. D-Fructose 1,6-bisphosphate <=> Glycerone phosphate + D-Glyceraldehyde 3-phosphate (R01068, EC 4.1.2.13). Catalysed by fructose-bisphosphate aldolase, class I: 137811059, 137823927, 137827126, PDE345 (137828567), 137830285.
(6) D-Fructose 1,6-bisphosphate => D-Fructose 6-phosphate. D-Fructose 1,6-bisphosphate + H2O <=> D-Fructose 6-phosphate + Orthophosphate (R00762, EC 3.1.3.11). Catalysed by fructose-1,6-bisphosphatase I: 137811892, HCEF1 (137826129), FBP (137827790), 137837355, 137837750.
(7) D-Fructose 6-phosphate + D-Glyceraldehyde 3-phosphate <=> D-Erythrose 4-phosphate + D-Xylulose 5-phosphate (R01067, EC 2.2.1.1). Catalysed by transketolase: 137806330, 137828047.
(8) D-Erythrose 4-phosphate + Glycerone phosphate => Sedoheptulose 1,7-bisphosphate. Sedoheptulose 1,7-bisphosphate <=> Glycerone phosphate + D-Erythrose 4-phosphate (R01829, EC 4.1.2.13). Catalysed by fructose-bisphosphate aldolase, class I: 137811059, 137823927, 137827126, PDE345, 137830285.
(9) From the product of step 7: D-Erythrose 4-phosphate + D-Fructose 6-phosphate => Sedoheptulose 7-phosphate + D-Glyceraldehyde 3-phosphate. Sedoheptulose 7-phosphate + D-Glyceraldehyde 3-phosphate <=> D-Erythrose 4-phosphate + D-Fructose 6-phosphate (R08575, EC 2.2.1.2). Catalysed by transaldolase: 137808045, 137812559, TRA2 (137826529).
(10) From the product of step 8: Sedoheptulose 1,7-bisphosphate => Sedoheptulose 7-phosphate. Sedoheptulose 1,7-bisphosphate + H2O <=> Sedoheptulose 7-phosphate + Orthophosphate (R01845, EC 3.1.3.37). Catalysed by sedoheptulose-bisphosphatase: SBPASE (137815056).
(11) Sedoheptulose 7-phosphate + D-Glyceraldehyde 3-phosphate <=> D-Ribose 5-phosphate + D-Xylulose 5-phosphate (R01641, EC 2.2.1.1). Catalysed by transketolase: 137806330, 137828047.
(12) D-Ribose 5-phosphate <=> D-Ribulose 5-phosphate (R01056, EC 5.3.1.6). Catalysed by ribose 5-phosphate isomerase A: 137812092, 137827728, EMB3119 (137831780), 137831979.
(13) From the product of step 11: D-Xylulose 5-phosphate => D-Ribulose 5-phosphate. D-Ribulose 5-phosphate <=> D-Xylulose 5-phosphate (R01529, EC 5.1.3.1). Catalysed by ribulose-phosphate 3-epimerase: RPE (137807755), 137813708.
(14) D-Ribulose 5-phosphate => D-Ribulose 1,5-bisphosphate. ATP + D-Ribulose 5-phosphate <=> ADP + D-Ribulose 1,5-bisphosphate (R01523, EC 2.7.1.19). Catalysed by phosphoribulokinase: PRK (137811193).

## C4-dicarboxylic acid cycle, NAD - malic enzyme type (module M00171, complete in this genome)
(1) Phosphoenolpyruvate => Oxaloacetate. Orthophosphate + Oxaloacetate <=> H2O + Phosphoenolpyruvate + CO2 (R00345, EC 4.1.1.31). Catalysed by phosphoenolpyruvate carboxylase: PPC4 (137806219), 137818387, PPC3 (137825652), 137828994, 137835135, 137835394.
(2) Oxaloacetate <=> L-Aspartate. L-Aspartate + 2-Oxoglutarate <=> Oxaloacetate + L-Glutamate (R00355, EC 2.6.1.1). Catalysed by aspartate aminotransferase, cytoplasmic: ASP3 (137820722); aspartate aminotransferase, mitochondrial: 137818659, ASP1 (137821299), 137831423.
(3) L-Aspartate <=> Oxaloacetate. Reaction R00355 (ASP3, 137818659, ASP1, 137831423), as in step 2 of module M00171.
(4) Oxaloacetate => (S)-Malate. (S)-Malate + NAD+ <=> Oxaloacetate + NADH + H+ (R00342, EC 1.1.1.37). Catalysed by malate dehydrogenase: 137819254, 137827503; malate dehydrogenase: MDH (137807769), 137811926, MMDH1 (137825079).
(5) (S)-Malate => Pyruvate. (S)-Malate + NAD+ <=> Pyruvate + CO2 + NADH + H+ (R00214, EC 1.1.1.39). Catalysed by malate dehydrogenase (decarboxylating): 137818115, NAD-ME1 (137819767), 137826007.
(6) Pyruvate <=> L-Alanine. L-Alanine + 2-Oxoglutarate <=> Pyruvate + L-Glutamate (R00258, EC 2.6.1.2). Catalysed by alanine transaminase: 137818154; glutamate--glyoxylate aminotransferase: AOAT2 (137811350).
(7) L-Alanine <=> Pyruvate. Reaction R00258 (137818154, AOAT2), as in step 6 of module M00171.
(8) Pyruvate => Phosphoenolpyruvate. ATP + Pyruvate + Orthophosphate <=> AMP + Phosphoenolpyruvate + Diphosphate (R00206, EC 2.7.9.1). Catalysed by pyruvate, orthophosphate dikinase: PPDK (137806925).

## C4-dicarboxylic acid cycle, NADP - malic enzyme type (module M00172, complete in this genome)
(1) Phosphoenolpyruvate => Oxaloacetate. Reaction R00345 (PPC4, 137818387, PPC3, 137828994, 137835135, 137835394), as in step 1 of module M00171.
(2) Oxaloacetate => (S)-Malate. (S)-Malate + NADP+ <=> Oxaloacetate + NADPH + H+ (R00343, EC 1.1.1.82). Catalysed by malate dehydrogenase (NADP+): 137828593.
(3) (S)-Malate <=> Pyruvate + CO2. (S)-Malate + NADP+ <=> Pyruvate + CO2 + NADPH + H+ (R00216, EC 1.1.1.40). Catalysed by malate dehydrogenase (oxaloacetate-decarboxylating)(NADP+): NADP-ME1 (137812838), 137819523, 137822959, 137835919, 137838137.
(4) Pyruvate => Phosphoenolpyruvate. Reaction R00206 (PPDK), as in step 8 of module M00171.

## Further reactions
* Oxaloacetate => Phosphoenolpyruvate. ATP + Oxaloacetate <=> ADP + Phosphoenolpyruvate + CO2 (R00341, EC 4.1.1.49). Catalysed by phosphoenolpyruvate carboxykinase (ATP): 137808688, 137811277.

## Compounds on the reference map, across all species
H2O; CO2; Pyruvate; Oxaloacetate; L-Alanine; L-Aspartate; Phosphoenolpyruvate; D-Fructose 6-phosphate; Glycerone phosphate; D-Ribose 5-phosphate; D-Glyceraldehyde 3-phosphate; (S)-Malate; 3-Phospho-D-glycerate; D-Ribulose 5-phosphate; D-Xylulose 5-phosphate; 3-Phospho-D-glyceroyl phosphate; D-Erythrose 4-phosphate; D-Fructose 1,6-bisphosphate; Sedoheptulose 1,7-bisphosphate; D-Ribulose 1,5-bisphosphate; Sedoheptulose 7-phosphate

## Modules complete in this genome
* C4-dicarboxylic acid cycle, phosphoenolpyruvate carboxykinase type (M00170)
* C4-dicarboxylic acid cycle, NAD - malic enzyme type (M00171)
* C4-dicarboxylic acid cycle, NADP - malic enzyme type (M00172)
* CAM (Crassulacean acid metabolism), dark (M00168)
* Reductive pentose phosphate cycle (Calvin cycle) (M00165)
* CAM (Crassulacean acid metabolism), light (M00169)

## Related pathways
* Glycolysis / Gluconeogenesis; Phenylalanine, tyrosine and tryptophan biosynthesis; Glyoxylate and dicarboxylate metabolism
